Organism: Candida albicans SC5314. Proteins placed by automatic annotation (unreviewed entries).

Member: tRNA carboxymethyluridine synthase (EC 2.3.1.311). Genes: ELP3 (CAALFM_C306060WA, A0A1D8PKD5)
  uridine(34) in tRNA + acetyl-CoA + S-adenosyl-L-methionine + H2O = 5-(carboxymethyl)uridine(34) in tRNA + 5'-deoxyadenosine + L-methionine + CoA + 2 H(+) [RHEA:61020]
Other members. Genes: CAALFM_C112570CA (Q59M28), CAALFM_C403140CA (Q5AFD1), CAALFM_C400940WA (A0A1D8PL76), CAALFM_C402850WA (A0A1D8PLN7), CAALFM_C405260WA (A0A1D8PMB2)

Pathway: 5-methoxycarbonylmethyl-2-thiouridine-tRNA biosynthesis (trna modification) in Candida albicans SC5314.
